Organism: Eubacterium oxidoreducens. Proteins placed by automatic annotation (unreviewed entries).

Sub-pathway: adenosylcobalamin from cob(II)yrinate a,c-diamide
Step 5 of 7: adenosylcobinamide-phosphate guanylyltransferase (EC 2.7.7.62); adenosylcobinamide kinase (EC 2.7.1.156). Genes: SAMN02910417_01543 (A0A1G6BI72)
  adenosylcob(III)inamide phosphate + GTP + H(+) = adenosylcob(III)inamide-GDP + diphosphate [RHEA:22712]
  adenosylcob(III)inamide + ATP = adenosylcob(III)inamide phosphate + ADP + H(+) [RHEA:15769]
  adenosylcob(III)inamide + GTP = adenosylcob(III)inamide phosphate + GDP + H(+) [RHEA:15765]
Step 7 of 7: adenosylcobinamide-GDP ribazoletransferase (EC 2.7.8.26). Genes: cobS (SAMN02910417_01542, A0A1G6BI39)
  alpha-ribazole + adenosylcob(III)inamide-GDP = adenosylcob(III)alamin + GMP + H(+) [RHEA:16049]
  alpha-ribazole 5'-phosphate + adenosylcob(III)inamide-GDP = adenosylcob(III)alamin 5'-phosphate + GMP + H(+) [RHEA:23560]

Not placed at a step:
Member: threonine-phosphate decarboxylase (EC 4.1.1.81). Genes: SAMN02910417_01545 (A0A1G6BI84)
  O-phospho-L-threonine + H(+) = (R)-1-aminopropan-2-yl phosphate + CO2 [RHEA:11492]
Other members. Genes: SAMN02910417_01541 (A0A1G6BI55), cobD (SAMN02910417_01546, A0A1G6BI91)

Pathway: adenosylcobalamin biosynthesis (cofactor biosynthesis) in Eubacterium oxidoreducens.
